L-histidine degradation into L-glutamate in Flavivirga rizhaonensis

Class: Amino-acid degradation. Proteins placed by automatic annotation (unreviewed entries).

Sub-pathway: N-formimidoyl-L-glutamate from L-histidine
Step 1 of 3: histidine ammonia-lyase (EC 4.3.1.3). Genes: hutH (EM932_17170, A0A4S1DSK4)
  L-histidine = trans-urocanate + NH4(+) [RHEA:21232]
Step 2 of 3: urocanate hydratase (EC 4.2.1.49). Genes: EM932_17175 (A0A4S1DSP7)
  4-imidazolone-5-propanoate = trans-urocanate + H2O [RHEA:13101]
Step 3 of 3: imidazolonepropionase (EC 3.5.2.7). Genes: hutI (EM932_17180, A0A4S1DUC0)
  4-imidazolone-5-propanoate + H2O = N-formimidoyl-L-glutamate [RHEA:23660]
